# Protein modification > phosphorylation > TKL protein kinase superfamily > RLCK-VIII receptor-like protein kinase families > receptor-like protein kinase (RLCK-VIII-sis)

Organism: Lupinus albus
Source: MapMan bin assignment (PLAZA 5.0)

Genes assigned to this bin (4):
Lalb_Chr01g0004441, Lalb_Chr03g0027491, Lalb_Chr19g0137141, Lalb_Chr24g0394731

Identifier: 18.4.1.38.2
Parent bin: Protein modification > phosphorylation > TKL protein kinase superfamily > RLCK-VIII receptor-like protein kinase families
